Hydrogen sulfide biosynthesis in Schleiferia thermophila

Class: Sulfur metabolism. Proteins placed by automatic annotation (unreviewed entries).

Sub-pathway: sulfite from sulfate
Step 2 of 3: adenylyl-sulfate kinase (EC 2.7.1.25). Genes: DES35_10131 (A0A369A6I9)
  adenosine 5'-phosphosulfate + ATP = 3'-phosphoadenylyl sulfate + ADP + H(+) [RHEA:24152]
